Asparagine biosynthesis in Gleimia hominis UMB0859

Genome GCF_002871945.2 (Actinomycetota); 1 of 2 orthologous groups present.

- AsnB, Asparagine synthetase B (glutamine-hydrolyzing) (COG0367; EC 6.3.5.4): CJ187_RS00855 (WP_102216178.1, 576 aa)
Not found in this genome: AsnA (COG2502)
